Solute transport > carrier-mediated transport > APC superfamily > AAAP family > proline transporter (ProT)
Ananas comosus, MapMan bin assignment (PLAZA 5.0)

Identifier: 24.2.3.4.3
Parent bin: Solute transport > carrier-mediated transport > APC superfamily > AAAP family

Genes assigned to this bin (3):
- LOC109710082 (proline transporter 1-like)
- LOC109718206 (probable proline transporter 2)
- LOC109723674 (probable proline transporter 2)
